EMBL GEMs Methylocapsa acidiphila B2: Reactions with no subsystem
Organism: Methylocapsa acidiphila B2
11 reactions and 8 genes.

1. 4 carboxymuconolactone decarboxylase (CMLDC), EC 4.1.1.44
   4-Carboxymuconolactone -> CO2 + H+ + 5-Oxo-4,5-dihydrofuran-2-acetate  (cytosol)

2. Glutaredoxin reductase (GRXR), EC 1.8.4.2
   Glutaredoxin (oxidized) + 2 Reduced glutathione -> Glutaredoxin (reduced) + Oxidized glutathione  (cytosol)
   Genes: WP_026607736.1 or WP_026608406.1

3. SCYSSL (SCYSSL_1)
   2 Reduced glutathione + S-Sulfo-L-cysteine <-> L-Cysteine + Oxidized glutathione + H+ + Sulfite  (cytosol)

4. Biomass reaction (Growth)
   0.000215957 10-Formyltetrahydrofolate + 0.497466 L-Alanine + 0.000215957 S-Adenosyl-L-methionine + 0.286451 L-Arginine + 0.233442 L-Asparagine + 0.233442 L-Aspartate + 52.4155 ATP + 0.00504062 Calcium + 0.00504062 Chloride + 0.000557809 CoA + 9.68419e-05 Co2+ + 0.129292 CTP + 0.000686609 Cu2+ + 0.0886878 L-Cysteine + 0.0253397 DATP + 0.0261638 DCTP + 0.0261638 DGTP + 0.0253397 DTTP + 0.000215957 FAD + 0.00650293 Fe2+ + 0.00756142 Fe3+ + 0.254849 L-Glutamine + 0.254849 L-Glutamate + 0.59329 Glycine + 0.208303 GTP + 47.0666 H2O + 0.0917461 L-Histidine + 0.281354 L-Isoleucine + 0.189029 Potassium + 0.436303 L-Leucine + 0.332324 L-Lysine + 0.148832 L-Methionine + 0.00840103 Magnesium + 0.000215957 5,10-Methylenetetrahydrofolate + 0.000669178 Mn2+ + 9.68419e-05 Menaquinol 8 + 0.00177318 NAD+ + 0.000432883 NADP+ + 0.179414 L-Phenylalanine + 0.214074 L-Proline + 0.000215957 Pyridoxal 5'-phosphate + 0.000215957 Riboflavin + 0.208977 L-Serine + 0.004201 Sulfate + 0.000215957 5,6,7,8-Tetrahydrofolate + 0.000215957 Thiamine diphosphate + 0.245675 L-Threonine + 0.0550478 L-Tryptophan + 0.133541 L-Tyrosine + 0.0968419 Undecaprenyl-diphospho-N-acetylmuramoyl-(N-acetylglucosamine)-L-ala-D-glu-meso-2,6-diaminopimeloyl-D-ala-D-ala + 0.139553 UTP + 0.409798 L-Valine + 0.000330231 Zinc -> 52.2462 ADP + 52.2462 H+ + 52.242 Phosphate + 0.749462 Diphosphate  (cytosol)

5. Glutathione peroxidase (GTHPe_1)
   Oxidized glutathione + 2 H2O <-> 2 Reduced glutathione + Hydrogen peroxide  (extracellular space)
   Genes: WP_026608531.1

6. 3 hydroxyacyl CoA dehydrogenase  acetoacetyl CoA (HACD1_2)
   Acetoacetyl-CoA + H+ + NADH <-> NAD+ + S 3 Hydroxybutyryl CoA  (cytosol)
   Genes: WP_026606203.1

7. 3 hydroxyacyl CoA dehydratase  3 hydroxybutanoyl CoA (ECOAH1_2)
   S 3 Hydroxybutyryl CoA <-> Crotonoyl-CoA + H2O  (cytosol)

8. IMP cyclohydrolase (ICH), EC 3.5.4.10
   5-Formamido-1-(5-phospho-D-ribosyl)imidazole-4-carboxamide -> H2O + IMP  (cytosol)
   Genes: WP_026607365.1

9. 3-ketoacyl-CoA thiolase (KAT2), EC 2.3.1.9
   3-Oxohexanoyl-CoA + CoA -> Acetyl-CoA + Butanoyl-CoA  (cytosol)
   Genes: WP_036255240.1

10. Phosphoglycerate kinase (PGK_1)
   3-Phospho-D-glyceroyl phosphate + ADP <-> 3-Phospho-D-glycerate + ATP  (cytosol)
   Genes: WP_036255497.1

11. Succinyldiaminopimelate transaminase (SDPTAi), EC 2.6.1.17
   L-Glutamate + N-Succinyl-2-L-amino-6-oxoheptanedioate -> 2-Oxoglutarate + N-Succinyl-LL-2,6-diaminoheptanedioate  (cytosol)
   Genes: WP_026606891.1

Genes: WP_026607736.1, WP_026608406.1, WP_026608531.1, WP_026606203.1, WP_026607365.1, WP_036255240.1, WP_036255497.1, WP_026606891.1